UMP biosynthesis via de novo pathway in Thiospirillum jenense

Class: Pyrimidine metabolism. Proteins placed by automatic annotation (unreviewed entries).

Sub-pathway: (S)-dihydroorotate from bicarbonate
Step 1 of 3: carbamoyl-phosphate synthase (glutamine-hydrolyzing) (EC 6.3.5.5); glutaminase (EC 3.5.1.2). Genes: carA (HUK38_10355, A0A839HI94)
  hydrogencarbonate + L-glutamine + 2 ATP + H2O = carbamoyl phosphate + L-glutamate + 2 ADP + phosphate + 2 H(+) [RHEA:18633]
  L-glutamine + H2O = L-glutamate + NH4(+) [RHEA:15889]
Step 1 of 3: carbamoyl-phosphate synthase (glutamine-hydrolyzing) (EC 6.3.5.5); carbamoyl-phosphate synthase (ammonia) (EC 6.3.4.16). Genes: carB (HUK38_10350, A0A839HHG9)
  hydrogencarbonate + L-glutamine + 2 ATP + H2O = carbamoyl phosphate + L-glutamate + 2 ADP + phosphate + 2 H(+) [RHEA:18633]
  hydrogencarbonate + NH4(+) + 2 ATP = carbamoyl phosphate + 2 ADP + phosphate + 2 H(+) [RHEA:18029]
Step 2 of 3: aspartate carbamoyltransferase (EC 2.1.3.2). Genes: pyrB (HUK38_10265, A0A839HIW8)
  carbamoyl phosphate + L-aspartate = N-carbamoyl-L-aspartate + phosphate + H(+) [RHEA:20013]

Sub-pathway: orotate from (S)-dihydroorotate (quinone route)
Step 1 of 1: dihydroorotate dehydrogenase (quinone) (EC 1.3.5.2). Genes: pyrD (HUK38_10935, A0A839HJG8)
  (S)-dihydroorotate + a quinone = orotate + a quinol [RHEA:30187]

Sub-pathway: UMP from orotate
Step 1 of 2: orotate phosphoribosyltransferase (EC 2.4.2.10). Genes: pyrE (HUK38_06260, A0A839HEL8)
  orotidine 5'-phosphate + diphosphate = orotate + 5-phospho-alpha-D-ribose 1-diphosphate [RHEA:10380]
Step 2 of 2: orotidine-5'-phosphate decarboxylase (EC 4.1.1.23). Genes: pyrF (HUK38_00400, A0A839HCC1)
  orotidine 5'-phosphate + H(+) = UMP + CO2 [RHEA:11596]

Not placed at a step:
Other members. Genes: HUK38_07310 (A0A839HFS8)
